MapMan bin: Protein modification > phosphorylation > protein aspartate phosphatase superfamily > FCP phosphatase families
Species: Physcomitrium patens
Database: MapMan bin assignment (PLAZA 5.0)
Identifier: 18.4.26.1
Parent bin: Protein modification > phosphorylation > protein aspartate phosphatase superfamily
Child terms with annotated genes: Protein modification > phosphorylation > protein aspartate phosphatase superfamily > FCP phosphatase families > subcluster B phosphatase (1); Protein modification > phosphorylation > protein aspartate phosphatase superfamily > FCP phosphatase families > subcluster D phosphatase (1); Protein modification > phosphorylation > protein aspartate phosphatase superfamily > FCP phosphatase families > subcluster G phosphatase (2); Protein modification > phosphorylation > protein aspartate phosphatase superfamily > FCP phosphatase families > subcluster H/CPL1-2 phosphatase (2); Protein modification > phosphorylation > protein aspartate phosphatase superfamily > FCP phosphatase families > subcluster H/CPL3-4 phosphatase (4); Protein modification > phosphorylation > protein aspartate phosphatase superfamily > FCP phosphatase families > subcluster I phosphatase (3); Protein modification > phosphorylation > protein aspartate phosphatase superfamily > FCP phosphatase families > subcluster J phosphatase (1)

Protein modification > phosphorylation > protein aspartate phosphatase superfamily > FCP phosphatase families > subcluster B phosphatase (1):
- LOC112285568 (uncharacterized LOC112285568)

Protein modification > phosphorylation > protein aspartate phosphatase superfamily > FCP phosphatase families > subcluster D phosphatase (1):
LOC112285568

Protein modification > phosphorylation > protein aspartate phosphatase superfamily > FCP phosphatase families > subcluster G phosphatase (2):
LOC112272976 LOC112285613

Protein modification > phosphorylation > protein aspartate phosphatase superfamily > FCP phosphatase families > subcluster H/CPL1-2 phosphatase (2):
- LOC112288594 (RNA polymerase II C-terminal domain phosphatase-like 1)
- LOC112284804 (RNA polymerase II C-terminal domain phosphatase-like 1)

Protein modification > phosphorylation > protein aspartate phosphatase superfamily > FCP phosphatase families > subcluster H/CPL3-4 phosphatase (4):
LOC112273290 LOC112275925 LOC112285831 LOC112287115

Protein modification > phosphorylation > protein aspartate phosphatase superfamily > FCP phosphatase families > subcluster I phosphatase (3):
LOC112273856, Pp3c21_5480, LOC112285516

Protein modification > phosphorylation > protein aspartate phosphatase superfamily > FCP phosphatase families > subcluster J phosphatase (1):
LOC112289606
